GDP-L-fucose biosynthesis via de novo pathway in Mesocricetus auratus

Class: Nucleotide-sugar biosynthesis. Proteins placed by automatic annotation (unreviewed entries).

Sub-pathway: GDP-L-fucose from GDP-alpha-D-mannose
Step 2 of 2: GDP-L-fucose synthase (EC 1.1.1.271). Genes: Gfus (A0A1U8CMB8)
  GDP-beta-L-fucose + NADP(+) = GDP-4-dehydro-alpha-D-rhamnose + NADPH + H(+) [RHEA:18885]
